L-histidine biosynthesis in Penicillium ucsense

Class: Amino-acid biosynthesis. Proteins placed by automatic annotation (unreviewed entries).

Sub-pathway: L-histidine from 5-phospho-alpha-D-ribose 1-diphosphate
Step 1 of 9: ATP phosphoribosyltransferase (EC 2.4.2.17). Genes: PECM_002345 (A0A8J8W523)
  1-(5-phospho-beta-D-ribosyl)-ATP + diphosphate = 5-phospho-alpha-D-ribose 1-diphosphate + ATP [RHEA:18473]
Step 3 of 9: phosphoribosyl-AMP cyclohydrolase (EC 3.5.4.19); phosphoribosyl-ATP diphosphatase (EC 3.6.1.31); histidinol dehydrogenase (EC 1.1.1.23). Genes: PECM_004722 (A0A8J8W8F3)
  1-(5-phospho-beta-D-ribosyl)-5'-AMP + H2O = 1-(5-phospho-beta-D-ribosyl)-5-[(5-phospho-beta-D-ribosylamino)methylideneamino]imidazole-4-carboxamide [RHEA:20049]
  1-(5-phospho-beta-D-ribosyl)-ATP + H2O = 1-(5-phospho-beta-D-ribosyl)-5'-AMP + diphosphate + H(+) [RHEA:22828]
  L-histidinol + 2 NAD(+) + H2O = L-histidine + 2 NADH + 3 H(+) [RHEA:20641]
Step 4 of 9: 1-(5-phosphoribosyl)-5-[(5-phosphoribosylamino)methylideneamino]imidazole-4-carboxamide isomerase (EC 5.3.1.16). Genes: PECM_005438 (A0A8J8WM76)
  1-(5-phospho-beta-D-ribosyl)-5-[(5-phospho-beta-D-ribosylamino)methylideneamino]imidazole-4-carboxamide = 5-[(5-phospho-1-deoxy-D-ribulos-1-ylimino)methylamino]-1-(5-phospho-beta-D-ribosyl)imidazole-4-carboxamide [RHEA:15469]
Step 5 of 9: imidazole glycerol-phosphate synthase (EC 4.3.2.10); glutaminase (EC 3.5.1.2). Genes: PECM_008119 (A0A8J8WJL1)
  5-[(5-phospho-1-deoxy-D-ribulos-1-ylimino)methylamino]-1-(5-phospho-beta-D-ribosyl)imidazole-4-carboxamide + L-glutamine = D-erythro-1-(imidazol-4-yl)glycerol 3-phosphate + 5-amino-1-(5-phospho-beta-D-ribosyl)imidazole-4-carboxamide + L-glutamate + H(+) [RHEA:24793]
  L-glutamine + H2O = L-glutamate + NH4(+) [RHEA:15889]
Step 8 of 9: histidinol-phosphatase (EC 3.1.3.15). Genes: PECM_003063 (A0A8J8WLG1)
  L-histidinol phosphate + H2O = L-histidinol + phosphate [RHEA:14465]
